Momilactone biosynthesis

Organism: Oryza meyeriana var. granulata
Source: Plant Reactome R-OGR-1119308; GO: diterpene phytoalexin biosynthetic process (GO:0051502)

Inferred computationally, by protein orthology, from the curated rice pathway; names of forms and residue numbers follow that pathway's proteins.

Part of: Secondary metabolism

Steps in order:

1. geranylgeranyl diphosphate->syn-copalyl diphosphate
Reaction: geranylgeranyl diphosphate → syn-copalyl diphosphate
Takes place in: plastid stroma
Catalysed by: Homologues of ent-kaurene synthase (LOC_OS04G09900.1)
Where:
  geranylgeranyl diphosphate = 2-trans,6-trans,10-trans-geranylgeranyl diphosphate
  syn-copalyl diphosphate = 5alpha,9beta,10alpha-labda-8(20),13-dien-15-yl diphosphate
  Homologues of ent-kaurene synthase (LOC_OS04G09900.1) = any of GrLcomp106943_c0_seq1, GrLcomp106943_c0_seq3, GrLcomp108421_c0_seq3, GrLcomp106943_c0_seq2, GrLcomp106943_c0_seq4
Leads to: step 2

2. syn-copalyl diphosphate->9beta-pimara-7,15-diene
Reaction: syn-copalyl diphosphate → 9beta-pimara-7,15-diene
Takes place in: plastid stroma
Catalysed by: Homologues of ent-sandaracopimaradiene synthase (LOC_OS12G30824.1)
Where:
  Homologues of ent-sandaracopimaradiene synthase (LOC_OS12G30824.1) = any of GrLcomp4835389_c0_seq1, GrLcomp5002254_c0_seq1, GrLcomp108421_c0_seq2, GrLcomp108421_c0_seq1
Leads to: step 3

3. 9beta-pimara-7,15-diene->3beta-Hydroxy-9beta-pimara-7,15-diene-19,6beta-olide
Reaction: 9beta-pimara-7,15-diene → 3beta-Hydroxy-9beta-pimara-7,15-diene-19,6beta-olide
Takes place in: plastid stroma
Catalysed by: Homologues of cytochrome P450 (LOC_OS04G10160.1), aromatase activity (EC 1.14.14.14)
Where:
  Homologues of cytochrome P450 (LOC_OS04G10160.1) = any of GrLcomp109026_c0_seq5, GrLcomp109026_c0_seq4, GrLcomp88010_c0_seq1, GrLcomp109026_c0_seq3, GrLcomp77750_c0_seq1, GrLcomp83914_c0_seq1, GrLcomp77679_c0_seq1, GrLcomp88010_c0_seq3, GrLcomp91112_c0_seq2, GrLcomp92298_c0_seq1, GrLcomp109026_c0_seq1, GrLcomp77750_c0_seq2, GrLcomp101665_c0_seq1, GrLcomp89717_c0_seq1, GrLcomp92298_c0_seq3, GrLcomp88010_c0_seq2, GrLcomp69005_c0_seq1, GrLcomp77581_c0_seq1, GrLcomp78953_c0_seq1, GrLcomp109026_c0_seq6, GrLcomp91112_c0_seq3, GrLcomp109026_c0_seq8, GrLcomp101665_c0_seq3, GrLcomp92298_c0_seq2, GrLcomp109026_c0_seq2, GrLcomp105888_c0_seq1, GrLcomp91112_c0_seq1, GrLcomp101665_c0_seq2, GrLcomp105888_c0_seq2, GrLcomp77679_c0_seq2, GrLcomp109026_c0_seq7

Members (40): GrLcomp101665_c0_seq1, GrLcomp101665_c0_seq2, GrLcomp101665_c0_seq3, GrLcomp105888_c0_seq1, GrLcomp105888_c0_seq2, GrLcomp106943_c0_seq1, GrLcomp106943_c0_seq2, GrLcomp106943_c0_seq3, GrLcomp106943_c0_seq4, GrLcomp108421_c0_seq1, GrLcomp108421_c0_seq2, GrLcomp108421_c0_seq3, GrLcomp109026_c0_seq1, GrLcomp109026_c0_seq2, GrLcomp109026_c0_seq3, GrLcomp109026_c0_seq4, GrLcomp109026_c0_seq5, GrLcomp109026_c0_seq6, GrLcomp109026_c0_seq7, GrLcomp109026_c0_seq8, GrLcomp4835389_c0_seq1, GrLcomp5002254_c0_seq1, GrLcomp69005_c0_seq1, GrLcomp77581_c0_seq1, GrLcomp77679_c0_seq1, GrLcomp77679_c0_seq2, GrLcomp77750_c0_seq1, GrLcomp77750_c0_seq2, GrLcomp78953_c0_seq1, GrLcomp83914_c0_seq1, GrLcomp88010_c0_seq1, GrLcomp88010_c0_seq2, GrLcomp88010_c0_seq3, GrLcomp89717_c0_seq1, GrLcomp91112_c0_seq1, GrLcomp91112_c0_seq2, GrLcomp91112_c0_seq3, GrLcomp92298_c0_seq1, GrLcomp92298_c0_seq2, GrLcomp92298_c0_seq3